Exopolysaccharide biosynthesis - Bradyrhizobium commune
KEGG pathway bcou00543
Organism: Bradyrhizobium commune (Prokaryotes > Bacteria > Alphaproteobacteria > Bradyrhizobium)
The steps and any description are KEGG's general ones. This genome's genes are matched to them by orthology.
Class: Metabolism > Glycan biosynthesis and metabolism

Genes:
- IC761_02360: MBOAT family protein [K19294]
- IC761_09095: MBOAT family protein [K19294]
- IC761_06075: serine acetyltransferase [K00640; EC 2.3.1.30]
- cysE (IC761_13750): serine O-acetyltransferase [K00640; EC 2.3.1.30]
